Vesicle trafficking > post-Golgi trafficking > clathrin coated vesicle (CCV) machinery > CCV accessory factor activities > regulatory protein (MTV1)
Secale cereale, MapMan bin assignment (PLAZA 5.0)

Identifier: 22.3.1.8.3
Parent bin: Vesicle trafficking > post-Golgi trafficking > clathrin coated vesicle (CCV) machinery > CCV accessory factor activities

Genes assigned to this bin (1):
- GWHGASIY014508
